Chorismate biosynthesis in Paenibacillus apii

Class: Metabolic intermediate biosynthesis. Proteins placed by automatic annotation (unreviewed entries).

Sub-pathway: chorismate from D-erythrose 4-phosphate and phosphoenolpyruvate
Step 2 of 7: 3-dehydroquinate synthase (EC 4.2.3.4). Genes: aroB (G5B47_03545, A0A6M1PMA2)
  7-phospho-2-dehydro-3-deoxy-D-arabino-heptonate = 3-dehydroquinate + phosphate [RHEA:21968]
Step 3 of 7: 3-dehydroquinate dehydratase (EC 4.2.1.10). Genes: aroD (G5B47_21340, A0A6M1PXM8)
  3-dehydroquinate = 3-dehydroshikimate + H2O [RHEA:21096]
Step 4 of 7: shikimate dehydrogenase (NADP(+)) (EC 1.1.1.25). Genes: aroE (G5B47_10595, A0A6M1PKL7), aroE (G5B47_15750, A0A6M1PNT4)
  shikimate + NADP(+) = 3-dehydroshikimate + NADPH + H(+) [RHEA:17737]
Step 5 of 7: shikimate kinase (EC 2.7.1.71). Genes: aroK (G5B47_13120, A0A6M1PLN2)
  shikimate + ATP = 3-phosphoshikimate + ADP + H(+) [RHEA:13121]
Step 6 of 7: 3-phosphoshikimate 1-carboxyvinyltransferase (EC 2.5.1.19). Genes: aroA (G5B47_13110, A0A6M1PJH4)
  3-phosphoshikimate + phosphoenolpyruvate = 5-O-(1-carboxyvinyl)-3-phosphoshikimate + phosphate [RHEA:21256]
Step 7 of 7: chorismate synthase (EC 4.2.3.5). Genes: aroC (G5B47_03550, A0A6M1PG26)
  5-O-(1-carboxyvinyl)-3-phosphoshikimate = chorismate + phosphate [RHEA:21020]
